# RNA processing > RNA modification > pseudouridylation > dual-specificity tRNA/rRNA pseudouridine synthase (RluA)

Organism: Daucus carota
Source: MapMan bin assignment (PLAZA 5.0)

Genes assigned to this bin (6):
DCAR_026236, DCAR_001645, DCAR_019128, DCAR_022941, DCAR_005418, DCAR_024363

Identifier: 16.5.3.4
Parent bin: RNA processing > RNA modification > pseudouridylation
